A KEGG organism pathway
Organism: Geobacillus stearothermophilus (Prokaryotes > Bacteria > Bacilli > Geobacillus)
Derived from the reference map by orthology, which does not show that the pathway is active here.

Reactions
Propanoyl-CoA <=> Propenoyl-CoA. Electron-transferring flavoprotein + Propanoyl-CoA <=> Reduced electron-transferring flavoprotein + Propenoyl-CoA (R04432, EC 1.3.8.1). Catalysed by butyryl-CoA dehydrogenase: GT50_08715.
3-Oxopropanoate => Acetyl-CoA. 3-Oxopropanoate + CoA + NAD+ <=> Acetyl-CoA + CO2 + NADH + H+ (R00705, EC 1.2.1.18, 1.2.1.27). Catalysed by malonate-semialdehyde dehydrogenase (acetylating) / methylmalonate-semialdehyde dehydrogenase: GT50_00935, GT50_18740.
3-Oxopropanoate => Acetyl-CoA. 3-Oxopropanoate + CoA + NADP+ <=> Acetyl-CoA + CO2 + NADPH + H+ (R00706, EC 1.2.1.18). Catalysed by malonate-semialdehyde dehydrogenase (acetylating) / methylmalonate-semialdehyde dehydrogenase: GT50_00935, GT50_18740.
beta-Alanine => Pantothenate. ATP + (R)-Pantoate + beta-Alanine <=> AMP + Diphosphate + Pantothenate (R02473, EC 6.3.2.1). Catalysed by pantoate--beta-alanine ligase: GT50_16310.
L-Aspartate => beta-Alanine. L-Aspartate <=> beta-Alanine + CO2 (R00489, EC 4.1.1.11). Catalysed by aspartate 1-decarboxylase: GT50_16315.
5,6-Dihydrouracil <=> Uracil. 5,6-Dihydrouracil + NAD+ <=> Uracil + NADH + H+ (R00977, EC 1.3.1.1). Catalysed by dihydropyrimidine dehydrogenase (NAD+) subunit PreT: GT50_00975; dihydropyrimidine dehydrogenase (NAD+) subunit PreA: GT50_00970.
3-Ureidopropionate <=> beta-Alanine. 3-Ureidopropionate + H2O <=> beta-Alanine + CO2 + Ammonia (R00905, EC 3.5.1.6). Catalysed by beta-ureidopropionase: GT50_00980.
3-Aminopropanal => beta-Alanine. 3-Aminopropanal + NAD+ + H2O <=> beta-Alanine + NADH + H+ (R00904, EC 1.2.1.3). Catalysed by aldehyde dehydrogenase (NAD+): GT50_10455.
4-Aminobutyraldehyde => 4-Aminobutanoate. 4-Aminobutyraldehyde + NAD+ + H2O <=> 4-Aminobutanoate + NADH + H+ (R02549, EC 1.2.1.3). Catalysed by aldehyde dehydrogenase (NAD+): GT50_10455.

The pathway described above: beta-Alanine metabolism - Geobacillus stearothermophilus
KEGG pathway gse00410
Class: Metabolism > Metabolism of other amino acids
